# Ribosome - Pelagerythrobacter marensis
KEGG pathway amx03010
Organism: Pelagerythrobacter marensis (Prokaryotes > Bacteria > Alphaproteobacteria > Pelagerythrobacter)
Genes are placed on KEGG's reference pathway by orthology. The organism may not use every step.
Class: Genetic Information Processing > Translation

## Genes
- AM2010_633: 30S ribosomal protein S1 [K02945]
- AM2010_730: 30S ribosomal protein S2 [K02967]
- AM2010_507: 30S ribosomal protein S3 [K02982]
- AM2010_823: 30S ribosomal protein S4 [K02986]
- AM2010_518: 30S ribosomal protein S5 [K02988]
- AM2010_655: 30S ribosomal protein S6 [K02990]
- AM2010_497: 30S ribosomal protein S7 [K02992]
- AM2010_515: 30S ribosomal protein S8 [K02994]
- AM2010_2370: 30S ribosomal protein S9 [K02996]
- AM2010_500: 30S ribosomal protein S10 [K02946]
- AM2010_525: 30S ribosomal protein S11 [K02948]
- AM2010_496: 30S ribosomal protein S12 [K02950]
- AM2010_524: 30S ribosomal protein S13 [K02952]
- AM2010_514: 30S ribosomal protein S14 [K02954]
- AM2010_1557: 30S ribosomal protein S15 [K02956]
- AM2010_640: 30S ribosomal protein S16 [K02959]
- AM2010_510: 30S ribosomal protein S17 [K02961]
- AM2010_654: 30S ribosomal protein S18 [K02963]
- AM2010_505: 30S ribosomal protein S19 [K02965]
- AM2010_2701: 30S ribosomal protein S20 [K02968]
- AM2010_361: 30S ribosomal protein S21 [K02970]
- AM2010_1932: 50S ribosomal protein L1 [K02863]
- AM2010_504: 50S ribosomal protein L2 [K02886]
- AM2010_501: 50S ribosomal protein L3 [K02906]
- AM2010_502: 50S ribosomal protein L4 [K02926]
- AM2010_513: 50S ribosomal protein L5 [K02931]
- AM2010_516: 50S ribosomal protein L6 [K02933]
- AM2010_1986: 50S ribosomal protein L7/L12 [K02935]
- AM2010_653: 50S ribosomal protein L9 [K02939]
- AM2010_1985: 50S ribosomal protein L10 [K02864]
- AM2010_1933: 50S ribosomal protein L11 [K02867]
- AM2010_2369: 50S ribosomal protein L13 [K02871]
- AM2010_511: 50S ribosomal protein L14 [K02874]
- AM2010_520: 50S ribosomal protein L15 [K02876]
- AM2010_508: 50S ribosomal protein L16 [K02878]
- AM2010_527: 50S ribosomal protein L17 [K02879]
- AM2010_517: 50S ribosomal protein L18 [K02881]
- AM2010_643: 50S ribosomal protein L19 [K02884]
- AM2010_2093: 50S ribosomal protein L20 [K02887]
- AM2010_1365: 50S ribosomal protein L21 [K02888]
- AM2010_506: 50S ribosomal protein L22 [K02890]
- AM2010_503: 50S ribosomal protein L23 [K02892]
- AM2010_512: 50S ribosomal protein L24 [K02895]
- AM2010_860: 50S ribosomal protein L25 [K02897]
- AM2010_1364: 50S ribosomal protein L27 [K02899]
- AM2010_2283: 50S ribosomal protein L28 [K02902]
- AM2010_509: 50S ribosomal protein L29 [K02904]
- AM2010_519: 50S ribosomal protein L30 [K02907]
- AM2010_741: 50S ribosomal protein L31 [K02909]
- AM2010_1480: 50S ribosomal protein L32 [K02911]
- AM2010_2458: 50S ribosomal protein L33 [K02913]
- AM2010_2662: 50S ribosomal protein L34 [K02914]
- AM2010_2094: 50S ribosomal protein L35 [K02916]
- AM2010_2656: 50S ribosomal protein L36 [K02919]
- AM2010_R043: 16S ribosomal RNA [K01977]
- AM2010_R040: 23S ribosomal RNA [K01980]
- AM2010_R039: 5S ribosomal RNA [K01985]
